Biosynthesis of various plant secondary metabolites - Rhizobium hidalgonense
KEGG pathway rhid00999
Organism: Rhizobium hidalgonense (Prokaryotes > Bacteria > Alphaproteobacteria > Rhizobium)
The steps and any description are KEGG's general ones. This genome's genes are matched to them by orthology.
Class: Metabolism > Biosynthesis of other secondary metabolites

Reactions
* L-Methionine => S-Adenosyl-L-methionine. Orthophosphate + Diphosphate + S-Adenosyl-L-methionine <=> ATP + L-Methionine + H2O (R00177, EC 2.5.1.6). Catalysed by S-adenosylmethionine synthetase: FFM81_019225.
* cis-beta-D-Glucosyl-2-hydroxycinnamate => cis-2-Hydroxycinnamate. cis-beta-D-Glucosyl-2-hydroxycinnamate + H2O <=> cis-2-Hydroxycinnamate + D-Glucose (R04998, EC 3.2.1.21). Catalysed by beta-glucosidase: FFM81_025285; beta-glucosidase: FFM81_002760.
* 3-Dehydroshikimate => 3,5-Dehydroshikimate. 3-Dehydroshikimate + NADP+ <=> 3,5-Dehydroshikimate + NADPH + H+ (R12885, EC 1.1.1.25). Catalysed by shikimate dehydrogenase: FFM81_021115.
